Thiamine diphosphate biosynthesis in Agromyces ramosus

Class: Cofactor biosynthesis. Proteins placed by automatic annotation (unreviewed entries).

Sub-pathway: thiamine diphosphate from thiamine phosphate
Step 1 of 1: thiamine-phosphate kinase (EC 2.7.4.16). Genes: thiL (EV187_1707, A0A4Q7MD31)
  thiamine phosphate + ATP = thiamine diphosphate + ADP [RHEA:15913]
